Putrescine biosynthesis via L-ornithine pathway in Oryza brachyantha

Class: Amine and polyamine biosynthesis. Proteins placed by automatic annotation (unreviewed entries).

Sub-pathway: putrescine from L-ornithine
Step 1 of 1: ornithine decarboxylase (EC 4.1.1.17). Genes: OB09G24780 (J3MZP9)
  L-ornithine + H(+) = putrescine + CO2 [RHEA:22964]
